# Homologous recombination - Henckelia pumila
KEGG pathway hpum03440
Organism: Henckelia pumila (Eukaryotes > Plants > Eudicots > African violet family)
Projected from a reference pathway through KEGG orthologs, so not all of it need apply to this organism.
Only part of this genome's gene assignments is listed here.
Class: Genetic Information Processing > Replication and repair

Interactions and regulation (reference wiring, genes placed by orthology)
- Key: -> activation, -| inhibition, => induced expression, =| repressed expression, --- binding, -+- dissociation, ..> indirect effect, -/- lost interaction, ... state change.
- 140878730 [RAD50] --- 140879885 [MRE11]
- 140870987 [BABAM] --- 140878848 [BRE]

Genes
- 140877354: cell division control protein 2 homolog A [K02206; EC 2.7.11.22]
- 140890650: DNA replication licensing factor MCM5 [K02209; EC 5.6.2.3]
- 140887820: DNA replication licensing factor MCM7 [K02210; EC 5.6.2.3]
- 140882542: DNA replication licensing factor MCM4 [K02212; EC 5.6.2.3]
- 140886714: DNA polymerase delta subunit 1 [K02327; EC 2.7.7.7]
- 140893572: DNA polymerase delta subunit 2 [K02328]
- 140864769: DNA replication licensing factor MCM2 [K02540; EC 5.6.2.3]
- 140874452: DNA replication licensing factor MCM3 [K02541; EC 5.6.2.3]
- 140883433: DNA replication licensing factor MCM6 [K02542; EC 5.6.2.3]
- 140872098: cell cycle checkpoint protein [K02830; EC 3.1.11.2]
- 140864301: DNA polymerase delta subunit 3 [K03504]
- 140873167: recombination protein RecA [K03553]
- 140882417: ATP-dependent DNA helicase RecG [K03655; EC 5.6.2.4]
- 140892564: DNA repair protein RAD51 [K04482]
- 140883232: serine/threonine-protein kinase ATM isoform X1 [K04728; EC 2.7.11.1]
- 140892925: serine/threonine-protein kinase ATR isoform X1 [K06640; EC 2.7.11.1]
- 140882736: cell cycle checkpoint protein [K06662]
- 140883852: replication protein A 70 kDa DNA-binding subunit B-like [K07466]
- 140879745: DNA mismatch repair protein MLH1 [K08734]
- 140886939: DNA mismatch repair protein MSH6 [K08737]
- 140880113: ubiquitin-conjugating enzyme E2 N [K10580; EC 2.3.2.23]
- 140876075: replication factor A3 [K10740]
- 140880354: DNA replication ATP-dependent helicase/nuclease Dna2 [K10742; EC 5.6.2.3, 3.1.-.-]
- 140886447: DNA ligase 1 [K10747; EC 6.5.1.1, 6.5.1.6, 6.5.1.7]
- 140879885: double-strand break repair protein MRE11 [K10865]
- 140878730: DNA repair protein RAD50 [K10866; EC 3.6.-.-]
- 140884139: RAD51-like protein 2 [K10870]
- 140864619: DNA repair and recombination protein RAD54 and RAD54-like protein [K10875; EC 5.6.2.-]
- 140880895: bloom syndrome protein [K10901; EC 5.6.2.4]
- 140866358: HUS1 checkpoint protein [K10903]
- 140883858: RecQ-mediated genome instability protein 1 [K10990]
- 140877582: sister chromatid cohesion protein PDS5 [K11267]
- 140881764: histone H1/5 [K11275]
- 140878848: BRCA1-A complex subunit BRE [K12173]
- 140874541: ATP-dependent DNA helicase PIF1 [K15255; EC 5.6.2.3]
- 140879716: fanconi anemia group J protein [K15362; EC 5.6.2.3]
- 140875785: RecQ-mediated genome instability protein 2 [K15365]
- 140870987: BRISC and BRCA1-A complex member 1 [K20776]
- 140875147: E3 SUMO-protein ligase NSE2 [K22756; EC 2.3.2.-]
- 140866277: fidgetin-like protein 1 [K22766; EC 5.6.2.-]
- 140860394: structural maintenance of chromosomes protein 5 [K22803]
- 140884160: non-structural maintenance of chromosomes element 1 [K22817; EC 2.3.2.27]
- 140881238: zinc finger SWIM domain-containing protein 7 [K25770]
